Clusters of the STRING functional association network
Organism: Puccinia coronata

Mixed, incl. deSUMOylase activity, and Regulation of ribosomal subunit export from nucleus: PCANC_28682 (Uncharacterized protein); PCANC_28832 (Uncharacterized protein); PCANC_28618 (Uncharacterized protein); PCANC_28739 (Uncharacterized protein); PCANC_26803 (Uncharacterized protein); PCANC_27501 (F-box domain-containing protein); PCANC_27399 (Uncharacterized protein); PCANC_27760 (Uncharacterized protein); PCANC_27461 (Uncharacterized protein); PCANC_21061 (Uncharacterized protein); PCANC_24889 (DDE Tnp4 domain-containing protein); PCANC_26687 (Uncharacterized protein); PCANC_27332 (Uncharacterized protein); PCANC_17609 (Uncharacterized protein); PCANC_21263 (Uncharacterized protein); PCANC_22477 (Uncharacterized protein); PCANC_11600 (Uncharacterized protein); PCANC_21322 (Uncharacterized protein); PCANC_17134 (Uncharacterized protein); PCANC_19218 (Uncharacterized protein); PCANC_18031 (F-box domain-containing protein); PCANC_11996 (Zn(2)-C6 fungal-type domain-containing protein); PCANC_09120 (CxC1 domain-containing protein); PCANC_24556 (DDE Tnp4 domain-containing protein); PCANC_24713 (Importin N-terminal domain-containing protein); PCANC_24712 (Uncharacterized protein); PCANC_27935 (AAA_5 domain-containing protein); PCANC_25045 (Uncharacterized protein); PCANC_25290 (Uncharacterized protein); PCANC_19642 (Formyl_trans_N domain-containing protein); PCANC_20222 (Exonuclease domain-containing protein); PCANC_18641 (Uncharacterized protein); PCANC_23917 (Uncharacterized protein); PCANC_19856 (Uncharacterized protein); PCANC_19860 (zf-4CXXC_R1 domain-containing protein); PCANC_15448 (Uncharacterized protein); PCANC_15454 (Uncharacterized protein); PCANC_13677 (AAA_5 domain-containing protein); PCANC_16038 (Uncharacterized protein); PCANC_16039 (Uncharacterized protein); PCANC_11184 (Uncharacterized protein); PCANC_08584 (Uncharacterized protein); PCANC_08537 (Zn(2)-C6 fungal-type domain-containing protein); PCANC_10238 (Uncharacterized protein); PCANC_04394 (Uncharacterized protein); PCANC_10429 (Copper-fist domain-containing protein); PCANC_07615 (Uncharacterized protein); PCANC_15989 (Uncharacterized protein); PCANC_02304 (CxC1 domain-containing protein); PCANC_07534 (Uncharacterized protein); PCANC_06832 (Uncharacterized protein); PCANC_02316 (Uncharacterized protein); PCANC_01542 (Exonuclease domain-containing protein); PCANC_05160 (Uncharacterized protein); PCANC_02432 (Uncharacterized protein); PCANC_02651 (CxC1 domain-containing protein); PCANC_00703 (Uncharacterized protein); PCANC_04132 (Uncharacterized protein); PCANC_00110 (CxC1 domain-containing protein)
Mixed, incl. deSUMOylase activity, and Cleavage in ITS2 between 5.8S rRNA and LSU-rRNA of tricistronic rRNA transcript (SSU-rRNA, 5.8S rRNA, LSU-rRNA): PCANC_28682 (Uncharacterized protein); PCANC_28832 (Uncharacterized protein); PCANC_28739 (Uncharacterized protein); PCANC_27501 (F-box domain-containing protein); PCANC_21061 (Uncharacterized protein); PCANC_24889 (DDE Tnp4 domain-containing protein); PCANC_27332 (Uncharacterized protein); PCANC_21263 (Uncharacterized protein); PCANC_11600 (Uncharacterized protein); PCANC_21322 (Uncharacterized protein); PCANC_18031 (F-box domain-containing protein); PCANC_09120 (CxC1 domain-containing protein); PCANC_24556 (DDE Tnp4 domain-containing protein); PCANC_24713 (Importin N-terminal domain-containing protein); PCANC_24712 (Uncharacterized protein); PCANC_25045 (Uncharacterized protein); PCANC_25290 (Uncharacterized protein); PCANC_20222 (Exonuclease domain-containing protein); PCANC_18641 (Uncharacterized protein); PCANC_23917 (Uncharacterized protein); PCANC_16038 (Uncharacterized protein); PCANC_16039 (Uncharacterized protein); PCANC_08584 (Uncharacterized protein); PCANC_08537 (Zn(2)-C6 fungal-type domain-containing protein); PCANC_10238 (Uncharacterized protein); PCANC_04394 (Uncharacterized protein); PCANC_02304 (CxC1 domain-containing protein); PCANC_06832 (Uncharacterized protein); PCANC_01542 (Exonuclease domain-containing protein); PCANC_05160 (Uncharacterized protein); PCANC_02432 (Uncharacterized protein); PCANC_02651 (CxC1 domain-containing protein); PCANC_00703 (Uncharacterized protein); PCANC_04132 (Uncharacterized protein); PCANC_00110 (CxC1 domain-containing protein)
deSUMOylase activity, and Cleavage in ITS2 between 5.8S rRNA and LSU-rRNA of tricistronic rRNA transcript (SSU-rRNA, 5.8S rRNA, LSU-rRNA): PCANC_28832 (Uncharacterized protein); PCANC_28739 (Uncharacterized protein); PCANC_21061 (Uncharacterized protein); PCANC_24889 (DDE Tnp4 domain-containing protein); PCANC_27332 (Uncharacterized protein); PCANC_21263 (Uncharacterized protein); PCANC_21322 (Uncharacterized protein); PCANC_18031 (F-box domain-containing protein); PCANC_09120 (CxC1 domain-containing protein); PCANC_24556 (DDE Tnp4 domain-containing protein); PCANC_24713 (Importin N-terminal domain-containing protein); PCANC_24712 (Uncharacterized protein); PCANC_25045 (Uncharacterized protein); PCANC_25290 (Uncharacterized protein); PCANC_20222 (Exonuclease domain-containing protein); PCANC_18641 (Uncharacterized protein); PCANC_23917 (Uncharacterized protein); PCANC_16038 (Uncharacterized protein); PCANC_16039 (Uncharacterized protein); PCANC_08537 (Zn(2)-C6 fungal-type domain-containing protein); PCANC_10238 (Uncharacterized protein); PCANC_04394 (Uncharacterized protein); PCANC_02304 (CxC1 domain-containing protein); PCANC_06832 (Uncharacterized protein); PCANC_01542 (Exonuclease domain-containing protein); PCANC_05160 (Uncharacterized protein); PCANC_02432 (Uncharacterized protein); PCANC_02651 (CxC1 domain-containing protein); PCANC_00703 (Uncharacterized protein); PCANC_04132 (Uncharacterized protein)
Mixed, incl. Cleavage in ITS2 between 5.8S rRNA and LSU-rRNA of tricistronic rRNA transcript (SSU-rRNA, 5.8S rRNA, LSU-rRNA), and RNA exonuclease 4, DEDDh 3-5 exonuclease domain: PCANC_28832 (Uncharacterized protein); PCANC_24889 (DDE Tnp4 domain-containing protein); PCANC_27332 (Uncharacterized protein); PCANC_21263 (Uncharacterized protein); PCANC_21322 (Uncharacterized protein); PCANC_18031 (F-box domain-containing protein); PCANC_24556 (DDE Tnp4 domain-containing protein); PCANC_25045 (Uncharacterized protein); PCANC_20222 (Exonuclease domain-containing protein); PCANC_18641 (Uncharacterized protein); PCANC_08537 (Zn(2)-C6 fungal-type domain-containing protein); PCANC_10238 (Uncharacterized protein); PCANC_04394 (Uncharacterized protein); PCANC_06832 (Uncharacterized protein); PCANC_01542 (Exonuclease domain-containing protein); PCANC_02651 (CxC1 domain-containing protein); PCANC_04132 (Uncharacterized protein)
Mixed, incl. Cleavage in ITS2 between 5.8S rRNA and LSU-rRNA of tricistronic rRNA transcript (SSU-rRNA, 5.8S rRNA, LSU-rRNA), and RNA exonuclease 4, DEDDh 3-5 exonuclease domain: PCANC_28832 (Uncharacterized protein); PCANC_24889 (DDE Tnp4 domain-containing protein); PCANC_27332 (Uncharacterized protein); PCANC_21263 (Uncharacterized protein); PCANC_21322 (Uncharacterized protein); PCANC_24556 (DDE Tnp4 domain-containing protein); PCANC_25045 (Uncharacterized protein); PCANC_20222 (Exonuclease domain-containing protein); PCANC_18641 (Uncharacterized protein); PCANC_08537 (Zn(2)-C6 fungal-type domain-containing protein); PCANC_10238 (Uncharacterized protein); PCANC_01542 (Exonuclease domain-containing protein)
Cleavage in ITS2 between 5.8S rRNA and LSU-rRNA of tricistronic rRNA transcript (SSU-rRNA, 5.8S rRNA, LSU-rRNA), and RNA exonuclease 4, DEDDh 3-5 exonuclease domain: PCANC_28832 (Uncharacterized protein); PCANC_27332 (Uncharacterized protein); PCANC_21263 (Uncharacterized protein); PCANC_25045 (Uncharacterized protein); PCANC_20222 (Exonuclease domain-containing protein); PCANC_10238 (Uncharacterized protein); PCANC_01542 (Exonuclease domain-containing protein)
Importin beta family, and deSUMOylase activity: PCANC_24713 (Importin N-terminal domain-containing protein); PCANC_24712 (Uncharacterized protein); PCANC_25290 (Uncharacterized protein); PCANC_16039 (Uncharacterized protein); PCANC_05160 (Uncharacterized protein); PCANC_02432 (Uncharacterized protein)
Mixed, incl. Regulation of ribosomal subunit export from nucleus, and Potassium transporter: PCANC_28618 (Uncharacterized protein); PCANC_26803 (Uncharacterized protein); PCANC_27399 (Uncharacterized protein); PCANC_27760 (Uncharacterized protein); PCANC_26687 (Uncharacterized protein); PCANC_17609 (Uncharacterized protein); PCANC_22477 (Uncharacterized protein); PCANC_17134 (Uncharacterized protein); PCANC_19218 (Uncharacterized protein); PCANC_11996 (Zn(2)-C6 fungal-type domain-containing protein); PCANC_27935 (AAA_5 domain-containing protein); PCANC_19642 (Formyl_trans_N domain-containing protein); PCANC_19856 (Uncharacterized protein); PCANC_15448 (Uncharacterized protein); PCANC_15454 (Uncharacterized protein); PCANC_13677 (AAA_5 domain-containing protein); PCANC_11184 (Uncharacterized protein); PCANC_10429 (Copper-fist domain-containing protein); PCANC_07615 (Uncharacterized protein); PCANC_15989 (Uncharacterized protein); PCANC_07534 (Uncharacterized protein); PCANC_02316 (Uncharacterized protein)
Mixed, incl. Regulation of ribosomal subunit export from nucleus, and Potassium transporter: PCANC_28618 (Uncharacterized protein); PCANC_26803 (Uncharacterized protein); PCANC_27399 (Uncharacterized protein); PCANC_17609 (Uncharacterized protein); PCANC_22477 (Uncharacterized protein); PCANC_17134 (Uncharacterized protein); PCANC_19218 (Uncharacterized protein); PCANC_11996 (Zn(2)-C6 fungal-type domain-containing protein); PCANC_27935 (AAA_5 domain-containing protein); PCANC_19642 (Formyl_trans_N domain-containing protein); PCANC_13677 (AAA_5 domain-containing protein); PCANC_11184 (Uncharacterized protein); PCANC_10429 (Copper-fist domain-containing protein); PCANC_07615 (Uncharacterized protein); PCANC_07534 (Uncharacterized protein); PCANC_02316 (Uncharacterized protein)
Mixed, incl. Ino80 complex, and Intermediate filament: PCANC_28899 (SNF2_N domain-containing protein); PCANC_27445 (Uncharacterized protein); PCANC_27820 (DUF3535 domain-containing protein); PCANC_25538 (RuvB-like helicase); PCANC_19748 (Uncharacterized protein); PCANC_21582 (Uncharacterized protein); PCANC_23207 (Uncharacterized protein); PCANC_26411 (Uncharacterized protein); PCANC_21373 (Uncharacterized protein); PCANC_07803 (Uncharacterized protein); PCANC_20649 (Uncharacterized protein); PCANC_25668 (Uncharacterized protein); PCANC_16885 (RuvB-like helicase); PCANC_23013 (Uncharacterized protein); PCANC_23014 (Dimer_Tnp_hAT domain-containing protein); PCANC_06640 (Uncharacterized protein); PCANC_08846 (Uncharacterized protein); PCANC_06319 (TPR_REGION domain-containing protein); PCANC_07341 (Uncharacterized protein); PCANC_02872 (Uncharacterized protein); PCANC_02887 (HTH CENPB-type domain-containing protein); PCANC_03368 (Uncharacterized protein); PCANC_03367 (Uncharacterized protein); PCANC_04868 (Uncharacterized protein); PCANC_19445 (YL1_C domain-containing protein); PCANC_24294 (Uncharacterized protein); PCANC_20117 (Uncharacterized protein); PCANC_20382 (Uncharacterized protein); PCANC_24089 (Uncharacterized protein); PCANC_13611 (Uncharacterized protein); PCANC_16346 (Uncharacterized protein); PCANC_11484 (Uncharacterized protein); PCANC_11486 (Uncharacterized protein); PCANC_14400 (Uncharacterized protein); PCANC_24908 (Uncharacterized protein); PCANC_24813 (Uncharacterized protein); PCANC_03528 (RuvB-like helicase); PCANC_05881 (RuvB-like helicase); PCANC_10712 (Uncharacterized protein); PCANC_08426 (HMG box domain-containing protein); PCANC_08231 (Uncharacterized protein); PCANC_10759 (Uncharacterized protein); PCANC_10751 (Actin-related protein 8); PCANC_09191 (Uncharacterized protein); PCANC_03244 (HTH CENPB-type domain-containing protein); PCANC_02370 (Dimer_Tnp_hAT domain-containing protein); PCANC_03496 (Uncharacterized protein); PCANC_02253 (Uncharacterized protein); PCANC_01674 (Uncharacterized protein); PCANC_01694 (Uncharacterized protein); PCANC_03092 (Uncharacterized protein); PCANC_01144 (Uncharacterized protein); PCANC_00046 (TPR_REGION domain-containing protein)
Mixed, incl. Regulation of ribosomal subunit export from nucleus: PCANC_27760 (Uncharacterized protein); PCANC_26687 (Uncharacterized protein); PCANC_19856 (Uncharacterized protein); PCANC_15448 (Uncharacterized protein); PCANC_15454 (Uncharacterized protein)
